Organism: Cyanidioschyzon merolae
Source: MapMan bin assignment (Mercator4 X4, Ensembl Plants 39)

Genes assigned to this bin (1):
- CYME_CMP030C (probable chromatin assembly factor 1 subunit B)

MapMan bin: Chromatin organisation > histone chaperone activities > CAF1 histone chaperone complex > CAF1b/FAS2 component
Identifier: 12.2.1.2
Parent bin: Chromatin organisation > histone chaperone activities > CAF1 histone chaperone complex
